# Cysteine and methionine metabolism - Pseudomonas avellanae
KEGG pathway pavl00270
Organism: Pseudomonas avellanae (Prokaryotes > Bacteria > other Gammaproteobacteria > Pseudomonas)
The steps and any description are KEGG's general ones. This genome's genes are matched to them by orthology.
Class: Metabolism > Amino acid metabolism

Cysteine and methionine are sulfur-containing amino acids. Cysteine is synthesized from serine through different pathways in different organism groups. In bacteria and plants, cysteine is converted from serine (via acetylserine) by transfer of hydrogen sulfide. In animals, methionine-derived homocysteine is used as sulfur source and its condensation product with serine (cystathionine) is converted to cysteine. Cysteine is metabolized to pyruvate in multiple routes. Methionine is an essential amino acid, which animals cannot synthesize. In bacteria and plants, methionine is synthesized from aspartate. S-Adenosylmethionine (SAM), synthesized from methionine and ATP, is a methyl group donor in many important transfer reactions including DNA methylation for regulation of gene expression. SAM may also be used to regenerate methionine in the methionine salvage pathway.

## Methionine salvage pathway (module M00034, complete in this genome)
1) L-Methionine => S-Adenosyl-L-methionine. Orthophosphate + Diphosphate + S-Adenosyl-L-methionine <=> ATP + L-Methionine + H2O (R00177, EC 2.5.1.6). Catalysed by S-adenosylmethionine synthetase: BKM03_02195.
2) S-Adenosyl-L-methionine => S-Adenosylmethioninamine. S-Adenosyl-L-methionine + H+ <=> S-Adenosylmethioninamine + CO2 (R00178, EC 4.1.1.50). Catalysed by S-adenosylmethionine decarboxylase: speD (BKM03_03355).
3) S-Adenosylmethioninamine => 5'-Methylthioadenosine. S-Adenosylmethioninamine + Putrescine <=> 5'-Methylthioadenosine + Spermidine (R01920, EC 2.5.1.16). Catalysed by spermidine synthase: BKM03_19275.
4) 5'-Methylthioadenosine => 5-Methylthio-D-ribose. Reaction R01401. No gene is listed for this step.
5) 5-Methylthio-D-ribose => S-Methyl-5-thio-D-ribose 1-phosphate. Reaction R04143. No gene is listed for this step.
* Alternative to steps 4-5: 5'-Methylthioadenosine => S-Methyl-5-thio-D-ribose 1-phosphate. 5'-Methylthioadenosine + Orthophosphate <=> Adenine + S-Methyl-5-thio-D-ribose 1-phosphate (R01402, EC 2.4.2.28). Catalysed by purine-nucleoside/S-methyl-5'-thioadenosine phosphorylase / adenosine deaminase: pgeF (BKM03_04805).
6) S-Methyl-5-thio-D-ribose 1-phosphate <=> S-Methyl-5-thio-D-ribulose 1-phosphate (R04420, EC 5.3.1.23). Catalysed by methylthioribose-1-phosphate isomerase: mtnA (BKM03_21025).
7) S-Methyl-5-thio-D-ribulose 1-phosphate => 2,3-Diketo-5-methylthiopentyl-1-phosphate. S-Methyl-5-thio-D-ribulose 1-phosphate <=> 2,3-Diketo-5-methylthiopentyl-1-phosphate + H2O (R07392, EC 4.2.1.109). Catalysed by methylthioribulose-1-phosphate dehydratase: BKM03_19325.
8) 2,3-Diketo-5-methylthiopentyl-1-phosphate => 2-Hydroxy-3-keto-5-methylthiopentenyl-1-phosphate. Reaction R07393. No gene is listed for this step.
9) 2-Hydroxy-3-keto-5-methylthiopentenyl-1-phosphate => 1,2-Dihydroxy-5-(methylthio)pent-1-en-3-one. Reaction R07394. No gene is listed for this step.
* Alternative to steps 8-9: 2,3-Diketo-5-methylthiopentyl-1-phosphate => 1,2-Dihydroxy-5-(methylthio)pent-1-en-3-one. 2,3-Diketo-5-methylthiopentyl-1-phosphate + H2O <=> 1,2-Dihydroxy-5-(methylthio)pent-1-en-3-one + Orthophosphate (R07395, EC 3.1.3.77). Catalysed by enolase-phosphatase E1: mtnC (BKM03_19315).
10) 1,2-Dihydroxy-5-(methylthio)pent-1-en-3-one => 4-Methylthio-2-oxobutanoic acid. 1,2-Dihydroxy-5-(methylthio)pent-1-en-3-one + Oxygen <=> 4-Methylthio-2-oxobutanoic acid + Formate (R07364, EC 1.13.11.54). Catalysed by 1,2-dihydroxy-3-keto-5-methylthiopentene dioxygenase: BKM03_19320.
11) 4-Methylthio-2-oxobutanoic acid => L-Methionine. 4-Methylthio-2-oxobutanoic acid + L-Glutamate <=> L-Methionine + 2-Oxoglutarate (R07396, EC 2.6.1.57). Catalysed by aromatic-amino-acid transaminase: BKM03_18490, BKM03_28065.

## Cysteine biosynthesis, serine => cysteine (module M00021, complete in this genome)
1) L-Serine <=> O-Acetyl-L-serine. L-Serine + Acetyl-CoA <=> O-Acetyl-L-serine + CoA (R00586, EC 2.3.1.30). Catalysed by serine O-acetyltransferase: cysE (BKM03_07965), BKM03_27240.
2) O-Acetyl-L-serine + Hydrogen sulfide => L-Cysteine. O-Acetyl-L-serine + Hydrogen sulfide <=> L-Cysteine + Acetate (R00897, EC 2.5.1.47). Catalysed by cysteine synthase: cysK (BKM03_09485).

## Methionine biosynthesis, aspartate => homoserine => methionine (module M00017, partly present)
1) L-Aspartate => 4-Phospho-L-aspartate. ATP + L-Aspartate <=> ADP + 4-Phospho-L-aspartate (R00480, EC 2.7.2.4). Catalysed by aspartate kinase: BKM03_20480.
2) 4-Phospho-L-aspartate => L-Aspartate 4-semialdehyde. L-Aspartate 4-semialdehyde + Orthophosphate + NADP+ <=> 4-Phospho-L-aspartate + NADPH + H+ (R02291, EC 1.2.1.11). Catalysed by aspartate-semialdehyde dehydrogenase: asd (BKM03_18390).
3) L-Aspartate 4-semialdehyde <=> L-Homoserine. L-Homoserine + NAD+ <=> L-Aspartate 4-semialdehyde + NADH + H+ (R01773, EC 1.1.1.3). Catalysed by homoserine dehydrogenase: BKM03_08310. Alternatively: L-Homoserine + NADP+ <=> L-Aspartate 4-semialdehyde + NADPH + H+ (R01775, EC 1.1.1.3). Catalysed by homoserine dehydrogenase: BKM03_08310.
4) L-Homoserine <=> O-Succinyl-L-homoserine. Succinyl-CoA + L-Homoserine <=> CoA + O-Succinyl-L-homoserine (R01777, EC 2.3.1.46). Catalysed by homoserine O-acetyltransferase/O-succinyltransferase: BKM03_26570.
5) O-Succinyl-L-homoserine => L-Cystathionine. Reaction R03260. No gene is listed for this step.
6) From the product of step 3: L-Homoserine => O-Phospho-L-homoserine. Reaction R01771. No gene is listed for this step.
7) O-Phospho-L-homoserine => L-Cystathionine. Reaction R13363. No gene is listed for this step.
8) L-Cystathionine => L-Homocysteine. L-Cystathionine + H2O <=> L-Homocysteine + Ammonia + Pyruvate (R01286, EC 4.4.1.13). Catalysed by cysteine-S-conjugate beta-lyase: metC (BKM03_04075).
9) L-Homocysteine => L-Methionine. 5-Methyltetrahydrofolate + L-Homocysteine <=> Tetrahydrofolate + L-Methionine (R00946, EC 2.1.1.13). Catalysed by 5-methyltetrahydrofolate--homocysteine methyltransferase: BKM03_15575. Alternatively: 5-Methyltetrahydropteroyltri-L-glutamate + L-Homocysteine <=> Tetrahydropteroyltri-L-glutamate + L-Methionine (R04405, EC 2.1.1.14). Catalysed by 5-methyltetrahydropteroyltriglutamate--homocysteine methyltransferase: BKM03_22670.

## Methionine degradation (module M00035, partly present)
1) L-Methionine => S-Adenosyl-L-methionine. Reaction R00177 (BKM03_02195), as in step 1 of module M00034.
2) S-Adenosyl-L-methionine => S-Adenosyl-L-homocysteine. S-Adenosyl-L-methionine + DNA cytosine <=> S-Adenosyl-L-homocysteine + 5-Methylcytosine in DNA (R04858, EC 2.1.1.37). Catalysed by DNA (cytosine-5)-methyltransferase 1: BKM03_19035, BKM03_21485.
3) S-Adenosyl-L-homocysteine => L-Homocysteine. S-Adenosyl-L-homocysteine + H2O <=> Adenosine + L-Homocysteine (R00192, EC 3.13.2.1). Catalysed by adenosylhomocysteinase: BKM03_26670.
4) L-Serine + L-Homocysteine => L-Cystathionine. Reaction R01290. No gene is listed for this step.

## Further reactions
* 5'-Methylthioadenosine => 5'-S-Methyl-5'-thioinosine. 5'-Methylthioadenosine + H2O <=> 5'-S-Methyl-5'-thioinosine + Ammonia (R09660, EC 3.5.4.31). Catalysed by 5-methylthioadenosine/S-adenosylhomocysteine deaminase: BKM03_21030.
* 5'-S-Methyl-5'-thioinosine => S-Methyl-5-thio-D-ribose 1-phosphate. 5'-S-Methyl-5'-thioinosine + Orthophosphate <=> Hypoxanthine + S-Methyl-5-thio-D-ribose 1-phosphate (R09668, EC 2.4.2.44). Catalysed by 5'-methylthioinosine phosphorylase: BKM03_11705.
* S-Adenosyl-L-methionine => N-Acyl-L-homoserine lactone + 5'-Methylthioadenosine. Acyl-[acyl-carrier protein] + S-Adenosyl-L-methionine <=> Acyl-carrier protein + 5'-Methylthioadenosine + N-Acyl-L-homoserine lactone (R08940, EC 2.3.1.184). Catalysed by acyl homoserine lactone synthase: BKM03_09690.
* 1,2-Dihydroxy-5-(methylthio)pent-1-en-3-one => 3-(Methylthio)propanoate. 1,2-Dihydroxy-5-(methylthio)pent-1-en-3-one + Oxygen <=> 3-(Methylthio)propanoate + Formate + CO (R07363, EC 1.13.11.53). Catalysed by 1,2-dihydroxy-3-keto-5-methylthiopentene dioxygenase: BKM03_19320.
* S-Inosyl-L-homocysteine => S-Adenosyl-L-homocysteine. S-Adenosyl-L-homocysteine + H2O <=> S-Inosyl-L-homocysteine + Ammonia (R00193, EC 3.5.4.28). Catalysed by 5-methylthioadenosine/S-adenosylhomocysteine deaminase: BKM03_21030.
* L-Homoserine => O-Acetyl-L-homoserine. Acetyl-CoA + L-Homoserine <=> CoA + O-Acetyl-L-homoserine (R01776, EC 2.3.1.31). Catalysed by homoserine O-acetyltransferase/O-succinyltransferase: BKM03_26570.
* 2-Oxobutanoate <=> (S)-2-Aminobutanoate. (S)-2-Aminobutanoate + 2-Oxoglutarate <=> 2-Oxobutanoate + L-Glutamate (R10991, EC 2.6.1.42). Catalysed by branched-chain amino acid aminotransferase: BKM03_07460.
* (S)-2-Aminobutanoate => gamma-L-Glutamyl-L-2-aminobutyrate. ATP + L-Glutamate + (S)-2-Aminobutanoate <=> ADP + Orthophosphate + gamma-L-Glutamyl-L-2-aminobutyrate (R10993, EC 6.3.2.2). Catalysed by glutamate---cysteine ligase: BKM03_01870.
* gamma-L-Glutamyl-L-2-aminobutyrate => Ophthalmate. ATP + gamma-L-Glutamyl-L-2-aminobutyrate + Glycine <=> ADP + Orthophosphate + Ophthalmate (R10994, EC 6.3.2.3). Catalysed by glutathione synthase: BKM03_26495.
* O-Succinyl-L-homoserine => L-Homocysteine. O-Succinyl-L-homoserine + Hydrogen sulfide <=> L-Homocysteine + Succinate (R01288, EC 2.5.1.-). Catalysed by O-succinylhomoserine sulfhydrylase: BKM03_09960.
* L-Cysteine <=> Pyruvate. L-Cysteine + H2O <=> Hydrogen sulfide + Pyruvate + Ammonia (R00782, EC 4.4.1.13). Catalysed by cysteine-S-conjugate beta-lyase: metC.
* 3-Sulfino-L-alanine => 3-Sulfinylpyruvate. 3-Sulfino-L-alanine + 2-Oxoglutarate <=> 3-Sulfinylpyruvate + L-Glutamate (R02619, EC 2.6.1.1). Catalysed by aspartate aminotransferase: BKM03_14365.
* Mercaptopyruvate => Pyruvate. Mercaptopyruvate + Thioredoxin <=> Hydrogen sulfide + Pyruvate + Thioredoxin disulfide (R03105, EC 2.8.1.2). Catalysed by thiosulfate/3-mercaptopyruvate sulfurtransferase: BKM03_02395.
* L-Cysteine <=> Mercaptopyruvate. L-Cysteine + 2-Oxoglutarate <=> Mercaptopyruvate + Glutamate (R00896, EC 2.6.1.1). Catalysed by aspartate aminotransferase: BKM03_14365.
* L-Cysteate <=> 3-Sulfopyruvate. L-Cysteate + 2-Oxoglutarate <=> 3-Sulfopyruvate + L-Glutamate (R02433, EC 2.6.1.1). Catalysed by aspartate aminotransferase: BKM03_14365.
* D-Cysteine => Pyruvate. D-Cysteine + H2O <=> Hydrogen sulfide + Ammonia + Pyruvate (R01874, EC 4.4.1.15). Catalysed by D-cysteine desulfhydrase: BKM03_27245.
* L-Cystine => Thiocysteine. L-Cystine + H2O <=> Pyruvate + Ammonia + Thiocysteine (R02408, EC 4.4.1.13). Catalysed by cysteine-S-conjugate beta-lyase: metC.
* L-Serine => Dehydroalanine. L-Serine <=> Dehydroalanine + H2O (R00590, EC 4.3.1.17). Catalysed by L-serine dehydratase: BKM03_20165.
* O-Phospho-L-serine <=> 3-Phosphonooxypyruvate. O-Phospho-L-serine + 2-Oxoglutarate <=> 3-Phosphonooxypyruvate + L-Glutamate (R04173, EC 2.6.1.52). Catalysed by phosphoserine aminotransferase: BKM03_21015.
* 3-Phosphonooxypyruvate <=> 3-Phospho-D-glycerate. 3-Phospho-D-glycerate + NAD+ <=> 3-Phosphonooxypyruvate + NADH + H+ (R01513, EC 1.1.1.95). Catalysed by D-3-phosphoglycerate dehydrogenase / 2-oxoglutarate reductase: BKM03_27850.
* O-Phospho-L-serine => L-Cysteine. O-Phospho-L-serine + Hydrogen sulfide <=> L-Cysteine + Orthophosphate (R07274, EC 2.5.1.47). Catalysed by cysteine synthase: cysK.
* 1-Aminocyclopropane-1-carboxylate => 2-Oxobutanoate. 1-Aminocyclopropane-1-carboxylate + H2O <=> 2-Oxobutanoate + Ammonia (R00997, EC 3.5.99.7). Catalysed by 1-aminocyclopropane-1-carboxylate deaminase: BKM03_10715, BKM03_10025.
* O-Acetyl-L-serine => S-Sulfo-L-cysteine. O-Acetyl-L-serine + Thiosulfate <=> S-Sulfo-L-cysteine + Acetate (R03132, EC 2.5.1.144). Catalysed by S-sulfo-L-cysteine synthase (O-acetyl-L-serine-dependent): BKM03_21305.
* L-Methionine S-oxide => L-Methionine. L-Methionine + Thioredoxin disulfide + H2O <=> L-Methionine S-oxide + Thioredoxin (R02025, EC 1.8.4.14). Catalysed by L-methionine (R)-S-oxide reductase: BKM03_20820.

## Modules complete in this genome
* Cysteine biosynthesis, serine => cysteine (M00021)
* Methionine salvage pathway (M00034)
